Redox homeostasis > thiol-based redox regulation > thioredoxin reductase activities > ferredoxin-dependent thioredoxin reductase (FTR) complex > subunit beta
Setaria italica, MapMan bin assignment (PLAZA 5.0)

Identifier: 10.4.1.2.2
Parent bin: Redox homeostasis > thiol-based redox regulation > thioredoxin reductase activities > ferredoxin-dependent thioredoxin reductase (FTR) complex

Genes assigned to this bin (1):
- Seita.4G087300
